A KEGG organism pathway
Organism: Roseovarius phycicola (Prokaryotes > Bacteria > Alphaproteobacteria > Roseovarius)
Genes are placed on KEGG's reference pathway by orthology. The organism may not use every step.
Only part of this genome's gene assignments is listed here.

Genes
  hutH (RZ517_02190): (GenBank) histidine ammonia-lyase [K01745; EC 4.3.1.3]
  RZ517_03525: aromatic amino acid ammonia-lyase [K01745; EC 4.3.1.3]

The pathway described above: Cornified envelope formation - Roseovarius phycicola
KEGG pathway rphc04382
Class: Organismal Systems > Development and regeneration
